A KEGG organism pathway
Organism: Heliangelus exortis (tourmaline sunangel)
The steps and any description are KEGG's general ones. This genome's genes are matched to them by orthology.
Only part of this genome's gene assignments is listed here.

Reactions
  Pyruvate + Thiamin diphosphate => 2-(alpha-Hydroxyethyl)thiamine diphosphate. Pyruvate + Thiamin diphosphate <=> 2-(alpha-Hydroxyethyl)thiamine diphosphate + CO2 (R00014, EC 1.2.4.1). Catalysed by pyruvate dehydrogenase E1 component subunit beta: PDHB (139801645).
  2-(alpha-Hydroxyethyl)thiamine diphosphate + Enzyme N6-(lipoyl)lysine <=> [Dihydrolipoyllysine-residue acetyltransferase] S-acetyldihydrolipoyllysine + Thiamin diphosphate (R03270, EC 1.2.4.1). Catalysed by pyruvate dehydrogenase E1 component subunit beta: PDHB.
  Enzyme N6-(dihydrolipoyl)lysine <=> Enzyme N6-(lipoyl)lysine. Enzyme N6-(dihydrolipoyl)lysine + NAD+ <=> Enzyme N6-(lipoyl)lysine + NADH + H+ (R07618, EC 1.8.1.4). Catalysed by dihydrolipoyl dehydrogenase: DLD (139791554).
  Oxaloacetate <=> (S)-Malate. (S)-Malate + NAD+ <=> Oxaloacetate + NADH + H+ (R00342, EC 1.1.1.37). Catalysed by malate dehydrogenase: MDH2 (139805899).
  Phosphoenolpyruvate => Pyruvate. ATP + Pyruvate <=> ADP + Phosphoenolpyruvate (R00200, EC 2.7.1.40). Catalysed by pyruvate kinase: PKM (139801065).
  Acetate <=> Acetyl adenylate. ATP + Acetate <=> Diphosphate + Acetyl adenylate (R00316, EC 6.2.1.1). Catalysed by acetyl-CoA synthetase: ACSS1 (139794415), LOC139797134 (139797134), ACSS2 (139803484).
  Acetyl adenylate <=> Acetyl-CoA. Acetyl adenylate + CoA <=> AMP + Acetyl-CoA (R00236, EC 6.2.1.1). Catalysed by acetyl-CoA synthetase: ACSS1, LOC139797134, ACSS2.
  Acetyl-CoA => Malonyl-CoA. ATP + Acetyl-CoA + HCO3- <=> ADP + Orthophosphate + Malonyl-CoA (R00742, EC 6.4.1.2). Catalysed by acetyl-CoA carboxylase / biotin carboxylase 2: ACACB (139805330).
  Phosphoenolpyruvate => Pyruvate. Nucleoside triphosphate + Pyruvate <=> NDP + Phosphoenolpyruvate (R02320, EC 2.7.1.40). Catalysed by pyruvate kinase: PKM.
  (S)-Malate <=> Fumarate. (S)-Malate <=> Fumarate + H2O (R01082, EC 4.2.1.2). Catalysed by fumarate hydratase, class II: FH (139792897).
  Ethanol <=> Acetaldehyde. Ethanol + NADP+ <=> Acetaldehyde + NADPH + H+ (R00746, EC 1.1.1.2). Catalysed by alcohol dehydrogenase (NADP+): AKR1A1 (139799006).
  Acetaldehyde <=> Acetate. Acetaldehyde + NAD+ + H2O <=> Acetate + NADH + H+ (R00710, EC 1.2.1.3). Catalysed by aldehyde dehydrogenase family 9 member A1: ALDH9A1 (139799393).
  (R)-Lactaldehyde <=> Methylglyoxal. (R)-Lactaldehyde + NAD+ <=> Methylglyoxal + NADH + H+ (R02527, EC 1.1.1.79). Catalysed by glyoxylate/hydroxypyruvate reductase: GRHPR (139790249).

Name of this pathway: Pyruvate metabolism - Heliangelus exortis (tourmaline sunangel)
KEGG pathway hek00620
Class: Metabolism > Carbohydrate metabolism
